# Glycerophospholipid metabolism - Trichomycterus rosablanca
KEGG pathway trn00564
Organism: Trichomycterus rosablanca (Eukaryotes > Animals > Fishes > Siluriformes)
Projected from a reference pathway through KEGG orthologs, so not all of it need apply to this organism.
Class: Metabolism > Lipid metabolism

## Phosphatidylcholine (PC) biosynthesis, choline => PC (module M00090, complete in this genome)
Step 1: Choline => Choline phosphate. ATP + Choline <=> ADP + Choline phosphate (R01021, EC 2.7.1.32). Catalysed by choline/ethanolamine kinase: chka (134322786), chkb (134322884).
Step 2: Choline phosphate => CDP-choline. CTP + Choline phosphate <=> Diphosphate + CDP-choline (R01890, EC 2.7.7.15). Catalysed by choline-phosphate cytidylyltransferase: pcyt1ba (134300962), pcyt1aa (134312088), pcyt1ab (134323007), pcyt1bb (134330711).
Step 3: CDP-choline => Phosphatidylcholine. CDP-choline + 1,2-Diacyl-sn-glycerol <=> CMP + Phosphatidylcholine (R01321, EC 2.7.8.2). Catalysed by diacylglycerol cholinephosphotransferase: chpt1 (134312288); choline/ethanolamine phosphotransferase: cept1b (134301652), cept1a (134317956).

## Phosphatidylcholine (PC) biosynthesis, PE => PC (module M00091, complete in this genome)
Step 1: Phosphatidylethanolamine => Phosphatidyl-N-methylethanolamine. S-Adenosyl-L-methionine + Phosphatidylethanolamine <=> S-Adenosyl-L-homocysteine + Phosphatidyl-N-methylethanolamine (R02056, EC 2.1.1.17). Catalysed by phosphatidylethanolamine/phosphatidyl-N-methylethanolamine N-methyltransferase: pemt (134321534).
Step 2: Phosphatidyl-N-methylethanolamine => Phosphatidyl-N-dimethylethanolamine. S-Adenosyl-L-methionine + Phosphatidyl-N-methylethanolamine <=> S-Adenosyl-L-homocysteine + Phosphatidyl-N-dimethylethanolamine (R03424, EC 2.1.1.71). Catalysed by phosphatidylethanolamine/phosphatidyl-N-methylethanolamine N-methyltransferase: pemt.
Step 3: Phosphatidyl-N-dimethylethanolamine => Phosphatidylcholine. S-Adenosyl-L-methionine + Phosphatidyl-N-dimethylethanolamine <=> S-Adenosyl-L-homocysteine + Phosphatidylcholine (R01320, EC 2.1.1.71). Catalysed by phosphatidylethanolamine/phosphatidyl-N-methylethanolamine N-methyltransferase: pemt.

## Phosphatidylethanolamine (PE) biosynthesis, ethanolamine => PE (module M00092, complete in this genome)
Step 1: Ethanolamine => Ethanolamine phosphate. ATP + Ethanolamine <=> ADP + Ethanolamine phosphate (R01468, EC 2.7.1.82). Catalysed by ethanolamine kinase: etnk2 (134301998), etnk1 (134314861), zgc:113516 (134319227); choline/ethanolamine kinase: chka, chkb.
Step 2: Ethanolamine phosphate => CDP-ethanolamine. CTP + Ethanolamine phosphate <=> Diphosphate + CDP-ethanolamine (R02038, EC 2.7.7.14). Catalysed by ethanolamine-phosphate cytidylyltransferase: pcyt2 (134303980), 134336294.
Step 3: CDP-ethanolamine => Phosphatidylethanolamine. CDP-ethanolamine + 1,2-Diacyl-sn-glycerol <=> CMP + Phosphatidylethanolamine (R02057, EC 2.7.8.1). Catalysed by ethanolaminephosphotransferase: selenoi (134333058); choline/ethanolamine phosphotransferase: cept1b, cept1a.

## Phosphatidylethanolamine (PE) biosynthesis, PA => PS => PE (module M00093, partly present)
Step 1: Phosphatidate => CDP-diacylglycerol. CTP + Phosphatidate <=> Diphosphate + CDP-diacylglycerol (R01799, EC 2.7.7.41). Catalysed by phosphatidate cytidylyltransferase: cds1 (134335206), cds2 (134335368).
Step 2: CDP-diacylglycerol => Phosphatidylserine. Reaction R01800. No gene is listed for this step.
Step 3: Phosphatidylserine => Phosphatidylethanolamine. Phosphatidylserine <=> Phosphatidylethanolamine + CO2 (R02055, EC 4.1.1.65). Catalysed by phosphatidylserine decarboxylase: pisd (134303330).

## Further reactions
Choline => Acetylcholine. Acetyl-CoA + Choline <=> CoA + Acetylcholine (R01023, EC 2.3.1.6). Catalysed by choline O-acetyltransferase: chata (134315292), 134321695.
Acetylcholine => Choline. Acetylcholine + H2O <=> Choline + Acetate (R01026, EC 3.1.1.7). Catalysed by acetylcholinesterase: ache (134312318).
Choline phosphate => Choline. Choline phosphate + H2O <=> Choline + Orthophosphate (R06871, EC 3.1.3.75). Catalysed by phosphoethanolamine/phosphocholine phosphatase: phospho1 (134300066), 134322114.
Phosphatidylcholine => Phosphatidate. Phosphatidylcholine + H2O <=> Phosphatidate + Choline (R01310, EC 3.1.4.4). Catalysed by phospholipase D1/2: pld1b (134300952), pld2 (134303000), pld1a (134334916); phospholipase D3/4: pld3 (134323492), 134325337.
Phosphatidate => 1,2-Diacyl-sn-glycerol. Phosphatidate + H2O <=> 1,2-Diacyl-sn-glycerol + Orthophosphate (R02239, EC 3.1.3.4). Catalysed by phospholipid phosphatase: plpp2a (134302298), 134312496, plpp1b (134318111), plpp3 (134320650), plpp1a (134332099), ppap2d (134333740); phosphatidate phosphatase LPIN: lpin2 (134312213), zgc:123305 (134316867), lpin1b (134319834), lpin1a (134324961); diacylglycerol diphosphate phosphatase / phosphatidate phosphatase: plpp4 (134314394), plpp5 (134332540).
1,2-Diacyl-sn-glycerol => Phosphatidate. ATP + 1,2-Diacyl-sn-glycerol <=> ADP + Phosphatidate (R02240, EC 2.7.1.107). Catalysed by diacylglycerol kinase (ATP): 134300079, dgkza (134304372), si:dkey-172j4.3 (134311688), dgki (134315360), dgke (134316856), dgkzb (134321548), dgkh (134323862), dgkg (134323869), dgkaa (134333064), 134334708.
Phosphatidylcholine => 1-Acyl-sn-glycero-3-phosphocholine. Phosphatidylcholine + H2O <=> 1-Acyl-sn-glycero-3-phosphocholine + Fatty acid (R01315, EC 3.1.1.4). Catalysed by secretory phospholipase A2: pla2g10 (134301241), pla2g12a (134314201), pla2g12b (134315041), pla2g1b (134318465), 134328605, 134332274, proca1 (134334678); phospholipase B1, membrane-associated: si:dkey-177p2.18 (134325501), plb1 (134325828); cytosolic phospholipase A2: 134301971, 134302014, 134302022, 134303092, pla2g4ab (134320575), pla2g4f.1 (134325213), pla2g4aa (134334819); calcium-independent phospholipase A2: pla2g6 (134303982); HRAS-like suppressor 3: 134315274.
1-Acyl-sn-glycero-3-phosphocholine => Phosphatidylcholine. Acyl-CoA + 1-Acyl-sn-glycero-3-phosphocholine <=> CoA + Phosphatidylcholine (R01318, EC 2.3.1.23). Catalysed by lysophosphatidylcholine acyltransferase / lyso-PAF acetyltransferase: lpcat2 (134304080), 134310257; lysophospholipid acyltransferase: lpcat4 (134326754); lysophospholipid acyltransferase 5: lpcat3 (134310941).
Phosphatidylcholine => 2-Acyl-sn-glycero-3-phosphocholine. Phosphatidylcholine + H2O <=> 2-Acyl-sn-glycero-3-phosphocholine + Fatty acid (R01316, EC 3.1.1.32). Catalysed by HRAS-like suppressor 3: 134315274.
Phosphatidylcholine => 1-Acyl-sn-glycero-3-phosphocholine. Phosphatidylcholine + Sterol <=> 1-Acyl-sn-glycero-3-phosphocholine + Steryl ester (R02114, EC 2.3.1.43). Catalysed by lecithin-cholesterol acyltransferase: lcat (134319580).
1-Acyl-sn-glycero-3-phosphocholine => sn-Glycero-3-phosphocholine. 1-Acyl-sn-glycero-3-phosphocholine + H2O <=> sn-Glycero-3-phosphocholine + Fatty acid (R02746, EC 3.1.1.5). Catalysed by lysophospholipase III: pla2g15 (134318738); phospholipase B1, membrane-associated: si:dkey-177p2.18, plb1; lysophospholipid hydrolase: pnpla6 (134328217), pnpla7a (134330247), pnpla7b (134335106).
sn-Glycero-3-phosphocholine => sn-Glycerol 3-phosphate + Choline. sn-Glycero-3-phosphocholine + H2O <=> Choline + sn-Glycerol 3-phosphate (R01030, EC 3.1.4.2). Catalysed by glycerophosphocholine phosphodiesterase GPCPD1: gpcpd1 (134320072); glycerophosphocholine phosphodiesterase: gdpd5b (134334324).
sn-Glycerol 3-phosphate <=> Glycerone phosphate. sn-Glycerol 3-phosphate + NAD+ <=> Glycerone phosphate + NADH + H+ (R00842, EC 1.1.1.8). Catalysed by glycerol-3-phosphate dehydrogenase (NAD+): gpd1b (134301748), gpd1l (134310517), gpd1c (134317276), gpd1a (134317525).
Glycerone phosphate => Acylglycerone phosphate. Acyl-CoA + Glycerone phosphate <=> CoA + Acylglycerone phosphate (R01013, EC 2.3.1.42). Catalysed by glyceronephosphate O-acyltransferase: gnpat (134319849), gnpat2 (134320425).
1-Acyl-sn-glycerol 3-phosphate => Phosphatidate. Phosphatidate + CoA <=> 1-Acyl-sn-glycerol 3-phosphate + Acyl-CoA (R02241, EC 2.3.1.51). Catalysed by lysophosphatidate acyltransferase: agpat2 (134330692); lysocardiolipin and lysophospholipid acyltransferase: lclat1 (134314923); lysophospholipid acyltransferase 1/2: mboat1 (134310263), mboat2b (134320736), mboat2a (134325070); lysophosphatidic acid acyltransferase / lysophosphatidylinositol acyltransferase: agpat4 (134326736), agpat3 (134329248); lysophosphatidiate acyltransferase: agpat5 (134315047).
sn-Glycerol 3-phosphate <=> Glycerone phosphate. sn-Glycerol 3-phosphate + FAD <=> Glycerone phosphate + FADH2 (R00848, EC 1.1.5.3). Catalysed by glycerol-3-phosphate dehydrogenase: gpd2 (134317039).
sn-Glycerol 3-phosphate => 1-Acyl-sn-glycerol 3-phosphate. sn-Glycerol 3-phosphate + Acyl-CoA <=> 1-Acyl-sn-glycerol 3-phosphate + CoA (R00851, EC 2.3.1.15). Catalysed by glycerol-3-phosphate O-acyltransferase 1/2: gpat2 (134317945), gpam (134321336); glycerol-3-phosphate O-acyltransferase 3/4: 134318394, gpat3 (134330782), gpat4 (134332549), agpat9l (134335280).
CDP-glycerol => sn-Glycerol 3-phosphate. CDP-glycerol + H2O <=> CMP + sn-Glycerol 3-phosphate (R00855, EC 3.6.1.16). Catalysed by manganese-dependent ADP-ribose/CDP-alcohol diphosphatase: adprm (134321731).
Phosphatidylcholine => Phosphatidylserine. Phosphatidylcholine + L-Serine <=> Phosphatidylserine + Choline (R07377). Catalysed by phosphatidylserine synthase 1: ptdss1a (134301089), ptdss1b (134307589).
Phosphatidylserine => 2-Acyl-sn-glycero-3-phosphoserine. Phosphatidylserine + H2O <=> 2-Acyl-sn-glycero-3-phosphoserine + Fatty acid (R04034, EC 3.1.1.111, 3.1.1.32). Catalysed by phosphatidylserine sn-1 acylhydrolase: pla1a (134323828); HRAS-like suppressor 3: 134315274.
2-Acyl-sn-glycero-3-phosphocholine => sn-Glycero-3-phosphocholine. 2-Acyl-sn-glycero-3-phosphocholine + H2O <=> sn-Glycero-3-phosphocholine + Fatty acid (R02747, EC 3.1.1.5). Catalysed by lysophospholipase II: lypla2 (134331748); phospholipase B1, membrane-associated: si:dkey-177p2.18, plb1; lysophospholipid hydrolase: pnpla6, pnpla7a, pnpla7b.
Phosphatidylethanolamine => Phosphatidate. Phosphatidylethanolamine + H2O <=> Ethanolamine + Phosphatidate (R02051, EC 3.1.4.4). Catalysed by phospholipase D1/2: pld1b, pld2, pld1a; phospholipase D3/4: pld3, 134325337.
Phosphatidylethanolamine => Ethanolamine phosphate + 1,2-Diacyl-sn-glycerol. Phosphatidylethanolamine + H2O <=> 1,2-Diacyl-sn-glycerol + Ethanolamine phosphate (R02052, EC 3.1.4.62). Catalysed by sphingomyelin synthase / ceramide phosphoethanolamine synthase / phosphatidylethanolamine phospholipase C: sgms2a (134314639), sgms1b (134321112), sgms1a (134325200); ceramide phosphoethanolamine synthase / phosphatidylethanolamine phospholipase C: samd8a (134321137).
Ethanolamine phosphate => Acetaldehyde. Ethanolamine phosphate + H2O <=> Acetaldehyde + Ammonia + Orthophosphate (R00748, EC 4.2.3.2). Catalysed by ethanolamine-phosphate phospho-lyase: etnppl (134312292).
Ethanolamine phosphate => N-Methylethanolamine phosphate. S-Adenosyl-L-methionine + Ethanolamine phosphate <=> S-Adenosyl-L-homocysteine + N-Methylethanolamine phosphate (R02037, EC 2.1.1.103). Catalysed by phosphoethanolamine N-methyltransferase: pmt (134309216).
N-Methylethanolamine phosphate => Phosphodimethylethanolamine. S-Adenosyl-L-methionine + N-Methylethanolamine phosphate <=> S-Adenosyl-L-homocysteine + Phosphodimethylethanolamine (R06868, EC 2.1.1.103). Catalysed by phosphoethanolamine N-methyltransferase: pmt.
Phosphodimethylethanolamine => Choline phosphate. S-Adenosyl-L-methionine + Phosphodimethylethanolamine <=> S-Adenosyl-L-homocysteine + Choline phosphate (R06869, EC 2.1.1.103). Catalysed by phosphoethanolamine N-methyltransferase: pmt.
Ethanolamine phosphate => Ethanolamine. Ethanolamine phosphate + H2O <=> Ethanolamine + Orthophosphate (R06870, EC 3.1.3.75). Catalysed by phosphoethanolamine/phosphocholine phosphatase: phospho1, 134322114.
Phosphatidylethanolamine => 1-Acyl-sn-glycero-3-phosphoethanolamine. Phosphatidylethanolamine + H2O <=> 1-Acyl-sn-glycero-3-phosphoethanolamine + Fatty acid (R02053, EC 3.1.1.4). Catalysed by secretory phospholipase A2: pla2g10, pla2g12a, pla2g12b, pla2g1b, 134328605, 134332274, proca1; phospholipase B1, membrane-associated: si:dkey-177p2.18, plb1; cytosolic phospholipase A2: 134301971, 134302014, 134302022, 134303092, pla2g4ab, pla2g4f.1, pla2g4aa; calcium-independent phospholipase A2: pla2g6; HRAS-like suppressor 3: 134315274.
1-Acyl-sn-glycero-3-phosphoethanolamine => sn-Glycero-3-phosphoethanolamine. 1-Acyl-sn-glycero-3-phosphoethanolamine + H2O <=> Fatty acid + sn-Glycero-3-phosphoethanolamine (R03416, EC 3.1.1.5). Catalysed by phospholipase B1, membrane-associated: si:dkey-177p2.18, plb1; lysophospholipid hydrolase: pnpla6, pnpla7a, pnpla7b.
sn-Glycero-3-phosphoethanolamine => Ethanolamine + sn-Glycerol 3-phosphate. sn-Glycero-3-phosphoethanolamine + H2O <=> Ethanolamine + sn-Glycerol 3-phosphate (R01470, EC 3.1.4.2). Catalysed by glycerophosphocholine phosphodiesterase GPCPD1: gpcpd1; glycerophosphocholine phosphodiesterase: gdpd5b.
1-Acyl-sn-glycero-3-phosphoethanolamine => Phosphatidylethanolamine. Phosphatidylethanolamine + CoA <=> 1-Acyl-sn-glycero-3-phosphoethanolamine + Acyl-CoA (R04480, EC 2.3.1.23). Catalysed by lysophospholipid acyltransferase: lpcat4; lysophospholipid acyltransferase 5: lpcat3; lysophospholipid acyltransferase 1/2: mboat1, mboat2b, mboat2a.
Phosphatidylethanolamine => 2-Acyl-sn-glycero-3-phosphoethanolamine. Phosphatidylethanolamine + H2O <=> 2-Acyl-sn-glycero-3-phosphoethanolamine + Fatty acid (R02054, EC 3.1.1.32). Catalysed by HRAS-like suppressor 3: 134315274.
2-Acyl-sn-glycero-3-phosphoethanolamine => sn-Glycero-3-phosphoethanolamine. 2-Acyl-sn-glycero-3-phosphoethanolamine + H2O <=> Fatty acid + sn-Glycero-3-phosphoethanolamine (R03417, EC 3.1.1.5). Catalysed by lysophospholipase II: lypla2; phospholipase B1, membrane-associated: si:dkey-177p2.18, plb1; lysophospholipid hydrolase: pnpla6, pnpla7a, pnpla7b.
Phosphatidylethanolamine => Phosphatidylserine. Phosphatidylethanolamine + L-Serine <=> Phosphatidylserine + Ethanolamine (R07376, EC 2.7.8.29). Catalysed by phosphatidylserine synthase 2: ptdss2 (134312120).
CDP-diacylglycerol => Phosphatidylglycerophosphate. CDP-diacylglycerol + sn-Glycerol 3-phosphate <=> CMP + Phosphatidylglycerophosphate (R01801, EC 2.7.8.5). Catalysed by CDP-diacylglycerol---glycerol-3-phosphate 3-phosphatidyltransferase: 134321318.
CDP-diacylglycerol + Phosphatidylglycerol => Cardiolipin. Phosphatidylglycerol + CDP-diacylglycerol <=> Cardiolipin + CMP (R02030, EC 2.7.8.41). Catalysed by cardiolipin synthase (CMP-forming): crls1 (134325098).
Monolysocardiolipin => Cardiolipin. Acyl-CoA + Monolysocardiolipin <=> CoA + Cardiolipin (R09037, EC 2.3.1.-). Catalysed by monolysocardiolipin acyltransferase: tafazzin (134333457); lysocardiolipin and lysophospholipid acyltransferase: lclat1.
CDP-diacylglycerol => 1-Phosphatidyl-D-myo-inositol. CDP-diacylglycerol + myo-Inositol <=> CMP + 1-Phosphatidyl-D-myo-inositol (R01802, EC 2.7.8.11). Catalysed by CDP-diacylglycerol--inositol 3-phosphatidyltransferase: cdipt (134336183).
1-Acylglycerophosphoinositol => 1-Phosphatidyl-D-myo-inositol. Acyl-CoA + 1-Acylglycerophosphoinositol <=> CoA + 1-Phosphatidyl-D-myo-inositol (R09034, EC 2.3.1.-). Catalysed by lysocardiolipin and lysophospholipid acyltransferase: lclat1; lysophospholipid acyltransferase 7: mboat7 (134310869); lysophosphatidic acid acyltransferase / lysophosphatidylinositol acyltransferase: agpat4, agpat3.
1-Acyl-sn-glycero-3-phosphoserine => Phosphatidylserine. Acyl-CoA + 1-Acyl-sn-glycero-3-phosphoserine <=> CoA + Phosphatidylserine (R09035, EC 2.3.1.-). Catalysed by lysophospholipid acyltransferase: lpcat4; lysophospholipid acyltransferase 5: lpcat3; lysophospholipid acyltransferase 1/2: mboat1, mboat2b, mboat2a.
1-Acyl-sn-glycero-3-phosphoglycerol => Phosphatidylglycerol. Acyl-CoA + 1-Acyl-sn-glycero-3-phosphoglycerol <=> CoA + Phosphatidylglycerol (R09036, EC 2.3.1.-). Catalysed by lysophosphatidylcholine acyltransferase / lyso-PAF acetyltransferase: lpcat2, 134310257; lysophospholipid acyltransferase: lpcat4; lysocardiolipin and lysophospholipid acyltransferase: lclat1; lysophosphatidylglycerol acyltransferase 1: lpgat1 (134320223).

## Modules complete in this genome
Phosphatidylcholine (PC) biosynthesis, choline => PC (M00090)
Phosphatidylcholine (PC) biosynthesis, PE => PC (M00091)
Phosphatidylethanolamine (PE) biosynthesis, ethanolamine => PE (M00092)
